MapMan bin: Lipid metabolism > fatty acid biosynthesis > mitochondrial fatty acid synthase (mtFAS) system > acyl carrier protein (mtACP)
Species: Erigeron canadensis
Database: MapMan bin assignment (PLAZA 5.0)
Identifier: 5.1.5.1
Parent bin: Lipid metabolism > fatty acid biosynthesis > mitochondrial fatty acid synthase (mtFAS) system

Genes assigned to this bin (3):
- ECA234G0322
- ECA248G3757
- ECA232G2842
